Organism: Neisseria meningitidis MC58, genome GCF_000008805.1 (Betaproteobacteria); 17 of 27 orthologous groups of one pathway present.

- FimT, Type IV pilus assembly protein FimT or FimU (COG4970): NMB_RS04595 (WP_002230433.1, 222 aa)
- GspE, Type II secretion system/type IV pilus assembly ATPase GspE/PulE/PilB (COG2804): NMB_RS01730 (WP_002221967.1, 558 aa)
- GspF, Type II secretion system/type IV pilus membrane platform protein GspF/PulF/PilC (COG1459): NMB_RS01750 (WP_002216405.1, 410 aa)
- GspL, Type II secretion system/type IV pilus alignment protein GspL/PulL/PilM (COG4972): NMB_RS09435 (WP_002214517.1, 371 aa)
- GspM, Type II secretion system/type IV pilus alignment protein GspM/PulM/PilN (COG3166): NMB_RS09440 (WP_002214520.1, 199 aa)
- GspO, Type II secretion system/type IV prepilin peptidase GspO/PulO/PilD (COG1989): NMB_RS01745 (WP_002212335.1, 286 aa)
- ComE, Type II secretion system/DNA uptake membrane channel ComE/HofQ (COG4796): NMB_RS09455 (WP_002225652.1, 769 aa)
- PilO, Type II secretion system/type IV pilus alignment protein PilO (COG3167): NMB_RS09445 (WP_002217908.1, 215 aa)
- FimV, Type IV pilus assembly protein FimV (COG3170): NMB_RS01795 (WP_002243978.1, 841 aa)
- PilA, Type IV pilus major pilin PilA (COG4969): NMB_RS00105 (WP_010980743.1, 170 aa), NMB_RS00110 (WP_009349134.1, 153 aa), NMB_RS00115 (WP_165439318.1, 133 aa), NMB_RS00120 (WP_219298005.1, 137 aa), NMB_RS00125 (WP_002221781.1, 112 aa), NMB_RS00130 (WP_219298006.1, 148 aa)
- PilE, Type IV pilus minor pilin/pseudopilin PilE (COG4968): NMB_RS02810 (WP_002226625.1, 129 aa)
- PilF, Type IV pilus assembly pilotin PilF, contains TPR repeats (COG3063): NMB_RS06810 (WP_002227268.1, 253 aa)
- PilT, Type IV pilus retraction ATPase PilT/PilU (COG2805): NMB_RS00270 (WP_002218487.1, 347 aa)
- PilV, Type IV pilus minor pilin/pseudopilin PilV (COG4967): NMB_RS04600 (WP_061706010.1, 202 aa)
- PilW, Type IV pilus minor pilin/pseudopilin PilW (COG4966): NMB_RS04605 (WP_002244084.1, 313 aa)
- PilX, Type IV pilus assembly protein PilX (COG4726): NMB_RS04610 (WP_002244085.1, 197 aa)
- PilX2, Type IV pilus minor pilin PilX2 (COG6006): NMB_RS04615 (WP_002225356.1, 157 aa)
Not found in this genome: EpsS (COG6003), GspC (COG3031), GspD (COG1450), GspN (COG6001), GspO (COG2165), GspS (COG6002), PulJ (COG4795), PilJ (COG6004), PilY1 (COG3419), PilY2 (COG6005)

Pathway or system: Type II secretion/Type IV pili.
